Myo-inositol biosynthesis in Colletotrichum gloeosporioides

Class: Polyol metabolism. Proteins placed by automatic annotation (unreviewed entries).

Sub-pathway: myo-inositol from D-glucose 6-phosphate
Step 1 of 2: inositol-3-phosphate synthase (EC 5.5.1.4). Genes: GCG54_00011537 (A0A8H4CSJ6)
  D-glucose 6-phosphate = 1D-myo-inositol 3-phosphate [RHEA:10716]
Step 2 of 2: inositol-phosphate phosphatase (EC 3.1.3.25). Genes: GCG54_00013938 (A0A8H4CFB1), GCG54_00008084 (A0A8H4FMP6)
  a myo-inositol phosphate + H2O = myo-inositol + phosphate [RHEA:24056]
